Fatty acid biosynthesis in Secundilactobacillus folii

Class: Lipid metabolism. Proteins placed by automatic annotation (unreviewed entries).

Member: beta-ketoacyl-[acyl-carrier-protein] synthase III (EC 2.3.1.180). Genes: fabH (GM612_00175, A0A7X2XSW7)
  malonyl-[ACP] + acetyl-CoA + H(+) = 3-oxobutanoyl-[ACP] + CO2 + CoA [RHEA:12080]
Member: beta-ketoacyl-[acyl-carrier-protein] synthase I (EC 2.3.1.41); beta-ketoacyl-[acyl-carrier-protein] synthase II (EC 2.3.1.179). Genes: fabF (GM612_00200, A0A7X3C1R9)
  a fatty acyl-[ACP] + malonyl-[ACP] + H(+) = a 3-oxoacyl-[ACP] + holo-[ACP] + CO2 [RHEA:22836]
  (9Z)-hexadecenoyl-[ACP] + malonyl-[ACP] + H(+) = 3-oxo-(11Z)-octadecenoyl-[ACP] + holo-[ACP] + CO2 [RHEA:55040]
Other members. Genes: acpP (GM612_00180, A0A7X2XSY6), acpP (GM612_00385, A0A7X2XT10), accB (GM612_00205, A0A7X2XU73), GM612_02780 (A0A7X2XV12)
